# Monobactam biosynthesis - Desulfovibrio sp. G11
KEGG pathway def00261
Organism: Desulfovibrio sp. G11 (Prokaryotes > Bacteria > Thermodesulfobacteriota > Desulfovibrio)
Projected from a reference pathway through KEGG orthologs, so not all of it need apply to this organism.
Class: Metabolism > Biosynthesis of other secondary metabolites

[Reactions]
* L-Aspartate => 4-Phospho-L-aspartate. ATP + L-Aspartate <=> ADP + 4-Phospho-L-aspartate (R00480, EC 2.7.2.4). Catalysed by aspartate kinase: CNY67_07155.
* Pyruvate + L-Aspartate 4-semialdehyde => (2S,4S)-4-Hydroxy-2,3,4,5-tetrahydrodipicolinate. L-Aspartate 4-semialdehyde + Pyruvate <=> (2S,4S)-4-Hydroxy-2,3,4,5-tetrahydrodipicolinate + H2O (R10147, EC 4.3.3.7). Catalysed by 4-hydroxy-tetrahydrodipicolinate synthase: CNY67_02455.
* (2S,4S)-4-Hydroxy-2,3,4,5-tetrahydrodipicolinate => 2,3,4,5-Tetrahydrodipicolinate. 2,3,4,5-Tetrahydrodipicolinate + NAD+ + H2O <=> (2S,4S)-4-Hydroxy-2,3,4,5-tetrahydrodipicolinate + NADH + H+ (R04198, EC 1.17.1.8). Catalysed by 4-hydroxy-tetrahydrodipicolinate reductase: CNY67_06180.
* (2S,4S)-4-Hydroxy-2,3,4,5-tetrahydrodipicolinate => 2,3,4,5-Tetrahydrodipicolinate. 2,3,4,5-Tetrahydrodipicolinate + NADP+ + H2O <=> (2S,4S)-4-Hydroxy-2,3,4,5-tetrahydrodipicolinate + NADPH + H+ (R04199, EC 1.17.1.8). Catalysed by 4-hydroxy-tetrahydrodipicolinate reductase: CNY67_06180.

[Other genes on the map]
* CNY67_14610: aspartate-semialdehyde dehydrogenase [K00133; EC 1.2.1.11]
